NADH dehydrogenase in Natranaerobius thermophilus JWNM-WN-LF

Genome GCF_000020005.1 (Clostridia); 4 of 15 orthologous groups present.

- NuoG, NADH dehydrogenase/NADH:ubiquinone oxidoreductase 75 kD subunit (chain G) (COG1034; EC 7.1.1.2): NTHER_RS06335 (WP_012447707.1, 1073 aa)
- NuoI, Formate hydrogenlyase subunit 6/NADH:ubiquinone oxidoreductase 23 kD subunit (chain I) (COG1143; EC 7.1.1.2): NTHER_RS00550 (WP_012446589.1, 597 aa), NTHER_RS03655 (WP_012447179.1, 588 aa), NTHER_RS07250 (WP_012447889.1, 70 aa), NTHER_RS11580 (WP_158438271.1, 347 aa), NTHER_RS14540 (WP_012449261.1, 56 aa), NTHER_RS16195 (WP_012446515.1, 86 aa)
- NuoF, NADH:ubiquinone oxidoreductase, NADH-binding 51 kD subunit (chain F) (COG1894; EC 7.1.1.2): NTHER_RS00550 (WP_012446589.1, 597 aa), NTHER_RS03655 (WP_012447179.1, 588 aa), NTHER_RS06330 (WP_012447706.1, 604 aa)
- NuoE, NADH:ubiquinone oxidoreductase 24 kD subunit (chain E) (COG1905; EC 7.1.1.2): NTHER_RS00535 (WP_012446586.1, 162 aa), NTHER_RS03650 (WP_012447178.1, 186 aa), NTHER_RS04305 (WP_012447300.1, 77 aa), NTHER_RS06325 (WP_012447705.1, 158 aa)
Not found in this genome: NuoB (COG0377), NuoD (COG0649), NuoK (COG0713), NuoA (COG0838), NuoJ (COG0839), NuoC (COG0852), NuoH (COG1005), NuoN (COG1007), NuoM (COG1008), NuoL (COG1009), NDUFA12 (COG3761)
